Monobactam biosynthesis - Pseudomonas silesiensis
KEGG pathway psil00261
Organism: Pseudomonas silesiensis (Prokaryotes > Bacteria > other Gammaproteobacteria > Pseudomonas)
Genes are placed on KEGG's reference pathway by orthology. The organism may not use every step.
Class: Metabolism > Biosynthesis of other secondary metabolites

Monobactams are beta-lactam antibiotics containing a monocyclic beta-lactam nucleus, which is structurally different from penicillin and cephalosporin core structures with another fused ring. This diagram shows biosynthesis of nocardicin A, a naturally occurring monobactam, via the pentapeptide formed by condensation of L-4-hydroxyphenylglycine (L-pHPG), L-arginine and L-serine. Other naturally occurring monobactams are also shown but the biosynthetic pathway is not yet fully characterized. Sulfazecin and other 3-aminomonobactamic acid derivatives are derived from serine or threonine, and tabtoxinine-beta-lactam is a phytotoxin. Aztreonam, a synthetic monobactam originally isolated as SQ 26,180 from Chromobacterium violaceum, is the first clinically used monobactam.

Reactions
* L-4-Hydroxyphenylglycine + L-Arginine + L-Serine => Nocardicin G. 5 ATP + 3 L-4-Hydroxyphenylglycine + L-Arginine + L-Serine + H2O <=> 5 AMP + 5 Diphosphate + Nocardicin G + L-4-Hydroxyphenylglycyl-L-arginine (R10880). Catalysed by MbtH protein: PMA3_07305.
* L-Aspartate => 4-Phospho-L-aspartate. ATP + L-Aspartate <=> ADP + 4-Phospho-L-aspartate (R00480, EC 2.7.2.4). Catalysed by aspartate kinase: PMA3_05670.
* Sulfate => Adenylyl sulfate. ATP + Sulfate <=> Diphosphate + Adenylyl sulfate (R00529, EC 2.7.7.4). Catalysed by bifunctional enzyme CysN/CysC: PMA3_24990; sulfate adenylyltransferase subunit 2: PMA3_11915, PMA3_24995.
* Pyruvate + L-Aspartate 4-semialdehyde => (2S,4S)-4-Hydroxy-2,3,4,5-tetrahydrodipicolinate. L-Aspartate 4-semialdehyde + Pyruvate <=> (2S,4S)-4-Hydroxy-2,3,4,5-tetrahydrodipicolinate + H2O (R10147, EC 4.3.3.7). Catalysed by 4-hydroxy-tetrahydrodipicolinate synthase: PMA3_09605, PMA3_10245, PMA3_14315, PMA3_19345, PMA3_22480.
* (2S,4S)-4-Hydroxy-2,3,4,5-tetrahydrodipicolinate => 2,3,4,5-Tetrahydrodipicolinate. 2,3,4,5-Tetrahydrodipicolinate + NAD+ + H2O <=> (2S,4S)-4-Hydroxy-2,3,4,5-tetrahydrodipicolinate + NADH + H+ (R04198, EC 1.17.1.8). Catalysed by 4-hydroxy-tetrahydrodipicolinate reductase: PMA3_25550.
* (2S,4S)-4-Hydroxy-2,3,4,5-tetrahydrodipicolinate => 2,3,4,5-Tetrahydrodipicolinate. 2,3,4,5-Tetrahydrodipicolinate + NADP+ + H2O <=> (2S,4S)-4-Hydroxy-2,3,4,5-tetrahydrodipicolinate + NADPH + H+ (R04199, EC 1.17.1.8). Catalysed by 4-hydroxy-tetrahydrodipicolinate reductase: PMA3_25550.
* Tabtoxinine-beta-lactam => N1-Acetyl-tabtoxinine-beta-lactam. Acetyl-CoA + Tabtoxinine-beta-lactam <=> CoA + N1-Acetyl-tabtoxinine-beta-lactam (R10893, EC 2.3.1.-). Catalysed by acetyltransferase: PMA3_02395.

Other genes on the map
* PMA3_09025: aspartate-semialdehyde dehydrogenase [K00133; EC 1.2.1.11]

Compounds on the reference map, across all species
S-Adenosyl-L-methionine; Pyruvate; L-Aspartate; Sulfate; L-Arginine; L-Serine; L-Tyrosine; L-Threonine; Adenylyl sulfate; L-Aspartate 4-semialdehyde; Isonocardicin A; 3-(4-Hydroxyphenyl)pyruvate; Nocardicin E; Nocardicin A; 4-Phospho-L-aspartate; (S)-4-Hydroxymandelate; 4-Hydroxyphenylglyoxylate; 2,3,4,5-Tetrahydrodipicolinate; N-Acetyl-L-2-amino-6-oxopimelate; L-4-Hydroxyphenylglycine; SQ 26180; Nocardicin C; Isonocardicin C; Nocardicin G; (2S,4S)-4-Hydroxy-2,3,4,5-tetrahydrodipicolinate; C20911; C20912; C20913; C20914; C20915; C20916; Tabtoxin; Tabtoxinine-beta-lactam; Isotabtoxin; Tabtoxinine-delta-lactam; N1-Acetyl-tabtoxinine-beta-lactam; Sulfazecin; MM 42842; 3alpha-Hydroxy-3-aminoacylmonobactamic acid

Related pathways
* Alanine, aspartate and glutamate metabolism; Glycine, serine and threonine metabolism; Lysine biosynthesis; Phenylalanine, tyrosine and tryptophan biosynthesis
